Pathway: Butanoate metabolism - Clostridium cochlearium
KEGG pathway ccoh00650
Organism: Clostridium cochlearium (Prokaryotes > Bacteria > Clostridia > Clostridium)
The steps and any description are KEGG's general ones. This genome's genes are matched to them by orthology.
Class: Metabolism > Carbohydrate metabolism

## Reactions
- Acetyl-CoA <=> Acetoacetyl-CoA. 2 Acetyl-CoA <=> CoA + Acetoacetyl-CoA (R00238, EC 2.3.1.9). Catalysed by acetyl-CoA C-acetyltransferase: thlA (SAMEA4530647_0169).
- Acetone <=> Propan-2-ol. Acetone + NADPH + H+ <=> Propan-2-ol + NADP+ (R01550, EC 1.1.1.80). Catalysed by isopropanol dehydrogenase (NADP+): adh (SAMEA4530647_1599).
- Pyruvate => Acetyl-CoA. Acetyl-CoA + Formate <=> CoA + Pyruvate (R00212, EC 2.3.1.54). Catalysed by formate C-acetyltransferase: pflB (SAMEA4530647_2170).
- Pyruvate => Acetyl-CoA. 2 Reduced ferredoxin + Acetyl-CoA + CO2 + 2 H+ <=> 2 Oxidized ferredoxin + Pyruvate + CoA (R01196, EC 1.2.7.1). Catalysed by pyruvate ferredoxin oxidoreductase alpha subunit: porA_3 (SAMEA4530647_2227); pyruvate ferredoxin oxidoreductase beta subunit: porB (SAMEA4530647_2226); pyruvate ferredoxin oxidoreductase delta subunit: porD (SAMEA4530647_2228); pyruvate ferredoxin oxidoreductase gamma subunit: porC (SAMEA4530647_2229); pyruvate-ferredoxin/flavodoxin oxidoreductase: porA_1 (SAMEA4530647_0951), porA_2 (SAMEA4530647_1526).
- Butanoyl-CoA <=> Butanoylphosphate. Butanoyl-CoA + Orthophosphate <=> CoA + Butanoylphosphate (R01174, EC 2.3.1.19). Catalysed by phosphate butyryltransferase: pta (SAMEA4530647_2241).
- Butanoyl-CoA => Crotonoyl-CoA. Butanoyl-CoA + FAD <=> FADH2 + Crotonoyl-CoA (R01175, EC 1.3.8.1). Catalysed by butyryl-CoA dehydrogenase: SAMEA4530647_1847, SAMEA4530647_1850, SAMEA4530647_2130.
- Butanoic acid <=> Butanoylphosphate. ATP + Butanoic acid <=> ADP + Butanoylphosphate (R01688, EC 2.7.2.7). Catalysed by butyrate kinase: buk2 (SAMEA4530647_2240).
- Crotonoyl-CoA <=> (S)-3-Hydroxybutanoyl-CoA. (S)-3-Hydroxybutanoyl-CoA <=> Crotonoyl-CoA + H2O (R03026, EC 4.2.1.150). Catalysed by short-chain-enoyl-CoA hydratase: echA8 (SAMEA4530647_2131).
- (S)-3-Hydroxybutanoyl-CoA <=> Acetoacetyl-CoA. (S)-3-Hydroxybutanoyl-CoA + NADP+ <=> Acetoacetyl-CoA + NADPH + H+ (R01976, EC 1.1.1.157). Catalysed by 3-hydroxybutyryl-CoA dehydrogenase: fadB2 (SAMEA4530647_2127).
- Glutaconyl-1-CoA => Crotonoyl-CoA. Glutaconyl-1-CoA <=> Crotonoyl-CoA + CO2 (R03028, EC 1.3.8.6, 7.2.4.5). Catalysed by carboxybiotin decarboxylase: gcdB (SAMEA4530647_0549); glutaconyl-CoA/methylmalonyl-CoA decarboxylase subunit gamma: gcdC (SAMEA4530647_0550).
- Butanal <=> 1-Butanol. Butanal + NADH + H+ <=> 1-Butanol + NAD+ (R03544, EC 1.1.1.-). Catalysed by butanol dehydrogenase: bdhA (SAMEA4530647_0265).
- Butanal <=> 1-Butanol. Butanal + NADPH + H+ <=> 1-Butanol + NADP+ (R03545, EC 1.1.1.-). Catalysed by butanol dehydrogenase: bdhA.
- 4-Hydroxybutanoic acid <=> 4-Hydroxybutyryl-CoA. 4-Hydroxybutanoic acid + Acetyl-CoA <=> 4-Hydroxybutyryl-CoA + Acetate (R05336, EC 2.8.3.-). Catalysed by 4-hydroxybutyrate CoA-transferase: scpC (SAMEA4530647_0380).
